One subsystem of KBase model GCF_000022365.1, a genome-scale metabolic model of Thermococcus gammatolerans EJ3: 15 reactions and 18 genes.
The model file names no subsystems; reactions are grouped by the subsystem or pathway that their identifiers have in BiGG, VMH, KEGG or MetaCyc, so a group may be only a fragment of its pathway.

1. Acetate:CoA ligase (ADP-forming), EC 6.2.1.13
   ATP + CoA + Acetate <=> ADP + Phosphate + Acetyl-CoA  (cytosol)
   Genes: (TGAM_RS02175 and TGAM_RS03790 and acs) or (TGAM_RS06520 and TGAM_RS03795)
   KEGG R00229

2. Acetate:CoA ligase (AMP-forming), EC 6.2.1.1
   ATP + CoA + Acetate <=> PPi + AMP + Acetyl-CoA + H+  (cytosol)
   Genes: acs
   KEGG R00235

3. ATP:pyruvate 2-O-phosphotransferase, EC 2.7.1.40
   ATP + Pyruvate <=> ADP + Phosphoenolpyruvate + H+  (cytosol)
   Genes: pyk
   KEGG R00200

4. GTP:oxaloacetate carboxy-lyase (adding GTP;phosphoenolpyruvate-forming), EC 4.1.1.32
   Oxaloacetate + GTP <=> CO2 + GDP + Phosphoenolpyruvate  (cytosol)
   Genes: TGAM_RS08950
   KEGG R00431

5. 2-phospho-D-glycerate hydro-lyase (phosphoenolpyruvate-forming), EC 4.2.1.11
   2-Phospho-D-glycerate <=> H2O + Phosphoenolpyruvate  (cytosol)
   Genes: eno and TGAM_RS09950
   KEGG R00658

6. glycogen synthase (ADPGlc), EC 2.4.1.21
   ADPglucose + glycogen(n-1) <=> ADP + Glycogen  (cytosol)
   Genes: TGAM_RS03040

7. 2-Phospho-D-glycerate 2,3-phosphomutase, EC 5.4.2.1, 5.4.2.11, 5.4.2.12
   2-Phospho-D-glycerate <=> 3-Phosphoglycerate  (cytosol)
   Genes: TGAM_RS03745
   KEGG R01518

8. D-glyceraldehyde-3-phosphate:ferredoxin oxidoreductase, EC 1.2.7.5, 1.2.7.6
   H2O + Glyceraldehyde3-phosphate + Oxidizedferredoxin <=> 3 H+ + 3-Phosphoglycerate + Reducedferredoxin  (cytosol)
   Genes: gor
   KEGG R07159

9. ATP:3-phospho-D-glycerate 1-phosphotransferase, EC 2.7.2.3
   ATP + 3-Phosphoglycerate <=> ADP + 1,3-Bisphospho-D-glycerate  (cytosol)
   Genes: TGAM_RS06675
   KEGG R01512

10. D-Glyceraldehyde-3-phosphate:NAD+ oxidoreductase(phosphorylating), EC 1.2.1.12, 1.2.1.59
   NAD + Phosphate + Glyceraldehyde3-phosphate <=> NADH + H+ + 1,3-Bisphospho-D-glycerate  (cytosol)
   Genes: TGAM_RS08445
   KEGG R01061

11. 3-Phospho-D-glyceroyl phosphate phosphohydrolase, EC 3.6.1.7
   H2O + 1,3-Bisphospho-D-glycerate => Phosphate + H+ + 3-Phosphoglycerate  (cytosol)
   Genes: TGAM_RS01755
   KEGG R01515

12. D-Glyceraldehyde-3-phosphate:NADP+ oxidoreductase(phosphorylating), EC 1.2.1.13, 1.2.1.59
   NADPH + H+ + 1,3-Bisphospho-D-glycerate => NADP + Phosphate + Glyceraldehyde3-phosphate  (cytosol)
   Genes: TGAM_RS08445
   KEGG R01063

13. D-glyceraldehyde-3-phosphate aldose-ketose-isomerase, EC 5.3.1.1
   Glyceraldehyde3-phosphate <=> Glycerone-phosphate  (cytosol)
   Genes: tpiA
   KEGG R01015

14. Ethanol:NAD+ oxidoreductase, EC 1.1.1.1, 1.1.1.71
   NAD + Ethanol <=> NADH + H+ + Acetaldehyde  (cytosol)
   Genes: TGAM_RS07960
   KEGG R00754

15. alpha-D-Glucose 1-phosphate 1,6-phosphomutase, EC 5.4.2.2, 5.4.2.5
   Glucose-1-phosphate <=> D-glucose-6-phosphate  (cytosol)
   Genes: glmM
   KEGG R08639

Genes: TGAM_RS02175, TGAM_RS03790, acs, TGAM_RS06520, TGAM_RS03795, gor, pyk, TGAM_RS08445, TGAM_RS08950, tpiA, TGAM_RS03040, TGAM_RS06675, TGAM_RS03745, TGAM_RS01755, TGAM_RS07960, eno, TGAM_RS09950, glmM

Subsystem: Glycolysis / Gluconeogenesis